Phosphatidylethanolamine biosynthesis in Actinobacillus indolicus

Class: Phospholipid metabolism. Proteins placed by automatic annotation (unreviewed entries).

Sub-pathway: phosphatidylethanolamine from CDP-diacylglycerol
Step 2 of 2: phosphatidylserine decarboxylase (EC 4.1.1.65). Genes: psd (EXH44_05715, A0A4P7CFR2)
  a 1,2-diacyl-sn-glycero-3-phospho-L-serine + H(+) = a 1,2-diacyl-sn-glycero-3-phosphoethanolamine + CO2 [RHEA:20828]
